Organism: Veronia pacifica. Proteins placed by automatic annotation (unreviewed entries).

Sub-pathway: L-glutamate from L-proline
Step 2 of 2: L-glutamate gamma-semialdehyde dehydrogenase (EC 1.2.1.88); proline dehydrogenase (EC 1.5.5.2). Genes: A8L45_00640 (A0A1C3ESF0)
  L-glutamate 5-semialdehyde + NAD(+) + H2O = L-glutamate + NADH + 2 H(+) [RHEA:30235]
  L-proline + a quinone = (S)-1-pyrroline-5-carboxylate + a quinol + H(+) [RHEA:23784]

Pathway: L-proline degradation into L-glutamate (amino-acid degradation) in Veronia pacifica.
